Organism: Leptospira tipperaryensis. Proteins placed by automatic annotation (unreviewed entries).

Member: acyl phosphate:glycerol-3-phosphate acyltransferase (EC 2.3.1.275). Genes: plsY (A0128_12785, A0A1D7UYH9)
  an acyl phosphate + sn-glycerol 3-phosphate = a 1-acyl-sn-glycero-3-phosphate + phosphate [RHEA:34075]
Member: phosphate acyltransferase (EC 2.3.1.274). Genes: plsX (A0128_05620, A0A1D7UUZ0)
  a fatty acyl-[ACP] + phosphate = an acyl phosphate + holo-[ACP] [RHEA:42292]

Pathway: phospholipid metabolism (lipid metabolism) in Leptospira tipperaryensis.
